A KEGG organism pathway
Organism: Kocuria flava (Prokaryotes > Bacteria > Actinomycetota > Kocuria)
Projected from a reference pathway through KEGG orthologs, so not all of it need apply to this organism.

[Reactions]
* (2E)-5-Methylhexa-2,4-dienoyl-CoA => 3-Hydroxy-5-methylhex-4-enoyl-CoA. (2E)-5-Methylhexa-2,4-dienoyl-CoA + H2O <=> 3-Hydroxy-5-methylhex-4-enoyl-CoA (R08093, EC 4.2.1.17). Catalysed by enoyl-CoA hydratase: AS188_01390.
* cis-2-Methyl-5-isopropylhexa-2,5-dienoyl-CoA => 3-Hydroxy-2,6-dimethyl-5-methylene-heptanoyl-CoA. cis-2-Methyl-5-isopropylhexa-2,5-dienoyl-CoA + H2O <=> 3-Hydroxy-2,6-dimethyl-5-methylene-heptanoyl-CoA (R06411, EC 4.2.1.17). Catalysed by enoyl-CoA hydratase: AS188_01390.
* trans-2-Methyl-5-isopropylhexa-2,5-dienoyl-CoA => 3-Hydroxy-2,6-dimethyl-5-methylene-heptanoyl-CoA. trans-2-Methyl-5-isopropylhexa-2,5-dienoyl-CoA + H2O <=> 3-Hydroxy-2,6-dimethyl-5-methylene-heptanoyl-CoA (R06412, EC 4.2.1.17). Catalysed by enoyl-CoA hydratase: AS188_01390.

Name of this pathway: Pinene, camphor and geraniol degradation - Kocuria flava
KEGG pathway kfv00907
Class: Metabolism > Metabolism of terpenoids and polyketides
